AMP biosynthesis via salvage pathway in Linderina pennispora

Class: Purine metabolism. Proteins placed by automatic annotation (unreviewed entries).

Sub-pathway: AMP from adenine
Step 1 of 1: adenine phosphoribosyltransferase (EC 2.4.2.7). Genes: DL89DRAFT_294289 (A0A1Y1W4B8)
  AMP + diphosphate = 5-phospho-alpha-D-ribose 1-diphosphate + adenine [RHEA:16609]

Sub-pathway: AMP from adenosine
Step 1 of 1: adenosine kinase (EC 2.7.1.20). Genes: DL89DRAFT_161407 (A0A1Y1W7E9)
  adenosine + ATP = AMP + ADP + H(+) [RHEA:20824]
